Folate biosynthesis - Microbacter sp. GSS18
KEGG pathway mica00790
Organism: Microbacter sp. GSS18 (Prokaryotes > Bacteria > Bacteroidota > Microbacter)
Derived from the reference map by orthology, which does not show that the pathway is active here.
Class: Metabolism > Metabolism of cofactors and vitamins

Tetrahydrofolate biosynthesis, GTP => THF (module M00126, partly present)
1) GTP => Formamidopyrimidine nucleoside triphosphate. GTP + H2O <=> Formamidopyrimidine nucleoside triphosphate (R00428, EC 3.5.4.16). Catalysed by GTP cyclohydrolase IA: P0L94_15505.
2) Formamidopyrimidine nucleoside triphosphate => 2,5-Diaminopyrimidine nucleoside triphosphate. Formamidopyrimidine nucleoside triphosphate + H2O <=> 2,5-Diaminopyrimidine nucleoside triphosphate + Formate (R05046, EC 3.5.4.16). Catalysed by GTP cyclohydrolase IA: P0L94_15505.
3) 2,5-Diaminopyrimidine nucleoside triphosphate <=> 2,5-Diamino-6-(5'-triphosphoryl-3',4'-trihydroxy-2'-oxopentyl)-amino-4-oxopyrimidine (R05048, EC 3.5.4.16). Catalysed by GTP cyclohydrolase IA: P0L94_15505.
4) 2,5-Diamino-6-(5'-triphosphoryl-3',4'-trihydroxy-2'-oxopentyl)-amino-4-oxopyrimidine => 7,8-Dihydroneopterin 3'-triphosphate. 7,8-Dihydroneopterin 3'-triphosphate + H2O <=> 2,5-Diamino-6-(5'-triphosphoryl-3',4'-trihydroxy-2'-oxopentyl)-amino-4-oxopyrimidine (R04639, EC 3.5.4.16). Catalysed by GTP cyclohydrolase IA: P0L94_15505.
5) 7,8-Dihydroneopterin 3'-triphosphate => Dihydroneopterin phosphate. Reaction R04638. No gene is listed for this step.
6) Dihydroneopterin phosphate => 7,8-Dihydroneopterin. Reaction R04621. No gene is listed for this step.
7) 7,8-Dihydroneopterin => 6-(Hydroxymethyl)-7,8-dihydropterin. 7,8-Dihydroneopterin <=> Glycolaldehyde + 6-(Hydroxymethyl)-7,8-dihydropterin (R03504, EC 4.1.2.25). Catalysed by 7,8-dihydroneopterin aldolase/epimerase/oxygenase: folB (P0L94_15515).
8) 6-(Hydroxymethyl)-7,8-dihydropterin => 6-Hydroxymethyl-7,8-dihydropterin diphosphate. ATP + 6-(Hydroxymethyl)-7,8-dihydropterin <=> AMP + 6-Hydroxymethyl-7,8-dihydropterin diphosphate (R03503, EC 2.7.6.3). Catalysed by 2-amino-4-hydroxy-6-hydroxymethyldihydropteridine diphosphokinase: folK (P0L94_15520).
9) From the product of step 7: 6-(Hydroxymethyl)-7,8-dihydropterin => Dihydropteroate. 6-(Hydroxymethyl)-7,8-dihydropterin + 4-Aminobenzoate <=> Dihydropteroate + H2O (R03066, EC 2.5.1.15). Catalysed by dihydropteroate synthase: folP (P0L94_15510).
10) From the product of step 8: 6-Hydroxymethyl-7,8-dihydropterin diphosphate => Dihydropteroate. 6-Hydroxymethyl-7,8-dihydropterin diphosphate + 4-Aminobenzoate <=> Diphosphate + Dihydropteroate (R03067, EC 2.5.1.15). Catalysed by dihydropteroate synthase: folP.
11) Dihydropteroate => Dihydrofolate. ATP + Dihydropteroate + L-Glutamate <=> ADP + Orthophosphate + Dihydrofolate (R02237, EC 6.3.2.12, 6.3.2.17). Catalysed by dihydrofolate synthase / folylpolyglutamate synthase: P0L94_04365.
12) Dihydrofolate <=> Tetrahydrofolate. Tetrahydrofolate + NAD+ <=> Dihydrofolate + NADH + H+ (R00936, EC 1.5.1.3). Catalysed by dihydrofolate reductase: P0L94_07060. Alternatively: Tetrahydrofolate + NADP+ <=> Dihydrofolate + NADPH + H+ (R00939, EC 1.5.1.3). Catalysed by dihydrofolate reductase: P0L94_07060.

Molybdenum cofactor biosynthesis, GTP => molybdenum cofactor (module M00880, partly present)
1) GTP => (8S)-3',8-Cyclo-7,8-dihydroguanosine 5'-triphosphate. GTP + S-Adenosyl-L-methionine + Reduced acceptor <=> (8S)-3',8-Cyclo-7,8-dihydroguanosine 5'-triphosphate + 5'-Deoxyadenosine + L-Methionine + Acceptor (R09394, EC 4.1.99.22). Catalysed by GTP 3',8-cyclase: moaA (P0L94_00345).
2) (8S)-3',8-Cyclo-7,8-dihydroguanosine 5'-triphosphate => Precursor Z. (8S)-3',8-Cyclo-7,8-dihydroguanosine 5'-triphosphate + H2O <=> Precursor Z + Diphosphate (R11372, EC 4.6.1.17). Catalysed by cyclic pyranopterin monophosphate synthase: moaC (P0L94_00145).
3) Precursor Z => Molybdopterin. Precursor Z + 2 Thiocarboxy-[sulfur-carrier protein] <=> Molybdopterin + 2 Sulfur-carrier protein (R09395, EC 2.8.1.12). Catalysed by molybdopterin synthase catalytic subunit: P0L94_00130.
4) Molybdopterin => Adenylated molybdopterin. Reaction R09726. No gene is listed for this step.
5) Adenylated molybdopterin => Molybdoenzyme molybdenum cofactor. Adenylated molybdopterin + Molybdate <=> Molybdoenzyme molybdenum cofactor + AMP + H2O (R09735, EC 2.10.1.1). Catalysed by molybdopterin molybdotransferase: P0L94_00150.

Further reactions
- GTP => 2,5-Diamino-6-(5-phospho-D-ribosylamino)pyrimidin-4(3H)-one. GTP + 4 H2O <=> Formate + 2,5-Diamino-6-(5-phospho-D-ribosylamino)pyrimidin-4(3H)-one + 2 Orthophosphate (R00425, EC 3.5.4.25). Catalysed by 3,4-dihydroxy 2-butanone 4-phosphate synthase / GTP cyclohydrolase II: ribA (P0L94_09345).
- 7,8-Dihydroneopterin => 7,8-Dihydroxanthopterin. 7,8-Dihydroneopterin + Oxygen <=> 7,8-Dihydroxanthopterin + Formate + Glycolaldehyde (R11037, EC 1.13.11.81). Catalysed by 7,8-dihydroneopterin aldolase/epimerase/oxygenase: folB.
- 7,8-Dihydroneopterin <=> 7,8-Dihydromonapterin (R11073, EC 5.1.99.8). Catalysed by 7,8-dihydroneopterin aldolase/epimerase/oxygenase: folB.
- Dihydrofolate <=> Folate. Dihydrofolate + NAD+ <=> Folate + NADH + H+ (R02235, EC 1.5.1.3). Catalysed by dihydrofolate reductase: P0L94_07060.
- Folate => Tetrahydrofolate. Tetrahydrofolate + 2 NAD+ <=> Folate + 2 NADH + 2 H+ (R00937, EC 1.5.1.3). Catalysed by dihydrofolate reductase: P0L94_07060.
- Tetrahydrofolate <=> THF-L-glutamate. ATP + Tetrahydrofolate + L-Glutamate <=> ADP + Orthophosphate + THF-L-glutamate (R00942, EC 6.3.2.17). Catalysed by dihydrofolate synthase / folylpolyglutamate synthase: P0L94_04365.
- Folate => Tetrahydrofolate. Tetrahydrofolate + 2 NADP+ <=> Folate + 2 NADPH + 2 H+ (R00940, EC 1.5.1.3). Catalysed by dihydrofolate reductase: P0L94_07060.
- Dihydrofolate <=> Folate. Dihydrofolate + NADP+ <=> Folate + NADPH + H+ (R02236, EC 1.5.1.3). Catalysed by dihydrofolate reductase: P0L94_07060.
- 4a-Hydroxytetrahydrobiopterin => Dihydrobiopterin. 4a-Hydroxytetrahydrobiopterin <=> Dihydrobiopterin + H2O (R04734, EC 4.2.1.96). Catalysed by 4a-hydroxytetrahydrobiopterin dehydratase: P0L94_08040, P0L94_08505.
- 7,8-Dihydrobiopterin => Tetrahydrobiopterin. Tetrahydrobiopterin + NADP+ <=> 7,8-Dihydrobiopterin + NADPH + H+ (R11765, EC 1.5.1.3). Catalysed by dihydrofolate reductase: P0L94_07060.
- Chorismate => 4-Amino-4-deoxychorismate. Chorismate + L-Glutamine <=> 4-Amino-4-deoxychorismate + L-Glutamate (R01716, EC 2.6.1.85). Catalysed by para-aminobenzoate synthetase component II: P0L94_14285; para-aminobenzoate synthetase component I: P0L94_04475.
- 4-Amino-4-deoxychorismate => 4-Aminobenzoate. 4-Amino-4-deoxychorismate <=> 4-Aminobenzoate + Pyruvate (R05553, EC 4.1.3.38). Catalysed by 4-amino-4-deoxychorismate lyase: P0L94_01460.
- THF-polyglutamate <=> THF-polyglutamate. ATP + THF-polyglutamate(n) + L-Glutamate <=> ADP + Orthophosphate + THF-polyglutamate(n+1) (R04241, EC 6.3.2.17). Catalysed by dihydrofolate synthase / folylpolyglutamate synthase: P0L94_04365.
